Thiamine diphosphate biosynthesis in Sphingomonas suaedae

Class: Cofactor biosynthesis. Proteins placed by automatic annotation (unreviewed entries).

Sub-pathway: thiamine phosphate from 4-amino-2-methyl-5-diphosphomethylpyrimidine and 4-methyl-5-(2-phosphoethyl)-thiazole
Step 1 of 1: thiamine phosphate synthase (EC 2.5.1.3). Genes: thiE (FPZ54_19425, A0A518RKM0)
  4-methyl-5-(2-phosphooxyethyl)-thiazole + 4-amino-2-methyl-5-(diphosphooxymethyl)pyrimidine + H(+) = thiamine phosphate + diphosphate [RHEA:22328]
  2-(2-carboxy-4-methylthiazol-5-yl)ethyl phosphate + 4-amino-2-methyl-5-(diphosphooxymethyl)pyrimidine + 2 H(+) = thiamine phosphate + CO2 + diphosphate [RHEA:47848]
  2-[(2R,5Z)-2-carboxy-4-methylthiazol-5(2H)-ylidene]ethyl phosphate + 4-amino-2-methyl-5-(diphosphooxymethyl)pyrimidine + 2 H(+) = thiamine phosphate + CO2 + diphosphate [RHEA:47844]

Sub-pathway: thiamine diphosphate from thiamine phosphate
Step 1 of 1: thiamine-phosphate kinase (EC 2.7.4.16). Genes: thiL (FPZ54_11350, A0A518RGH1)
  thiamine phosphate + ATP = thiamine diphosphate + ADP [RHEA:15913]

Not placed at a step:
Member: phosphomethylpyrimidine synthase (EC 4.1.99.17). Genes: thiC (FPZ54_16465, A0A518RJ39)
  5-amino-1-(5-phospho-beta-D-ribosyl)imidazole + S-adenosyl-L-methionine = 4-amino-2-methyl-5-(phosphooxymethyl)pyrimidine + CO + 5'-deoxyadenosine + formate + L-methionine + 3 H(+) [RHEA:24840]
Member: thiazole synthase (EC 2.8.1.10). Genes: thiS (FPZ54_04320, A0A518RCX7)
  [ThiS sulfur-carrier protein]-C-terminal-Gly-aminoethanethioate + 2-iminoacetate + 1-deoxy-D-xylulose 5-phosphate = [ThiS sulfur-carrier protein]-C-terminal Gly-Gly + 2-[(2R,5Z)-2-carboxy-4-methylthiazol-5(2H)-ylidene]ethyl phosphate + 2 H2O + H(+) [RHEA:26297]
Other members. Genes: thiD (FPZ54_13015, A0A518RHB9)
